Alanine, aspartate and glutamate metabolism in Halopseudomonas xiamenensis
Subsystem of 157792.3 (emmamglass/ProbioticsAndWomensHealth), a genome-scale metabolic model of Halopseudomonas xiamenensis. It holds 21 reactions and 34 genes.
The model file names no subsystems; reactions are grouped by the subsystem or pathway that their identifiers have in BiGG, VMH, KEGG or MetaCyc, so a group may be only a fragment of its pathway.
The model names genes by KEGG entries, such as hgn:E6W36_08880. These are probably homologs, not this organism's own genes.

reaction | equation | compartment | EC | gene rule | PMID
2-Oxosuccinamate amidohydrolase | 2-Oxosuccinamate + H2O <=> NH3 + Oxaloacetate | cytosol | 3.5.1.-, 3.5.1.3 | hgn:E6W36_08880 | -
2-oxoglutarate-glutamate aminotransferase | 2-Oxoglutarate + L-Aspartate <=> L-Glutamate + Oxaloacetate | cytosol | 2.6.1.1 | sali:L593_13380 | -
Glutamate Dehydrogenase 2 | H2O + NADP + L-Glutamate <=> NADPH + NH3 + 2-Oxoglutarate + H+ | cytosol | 1.4.1.3, 1.4.1.4 | pae:PA4588 or sacz:AOT14_29160 or pdr:H681_22590 or sva:SVA_2724 or plul:FOB45_21800 | -
2-Oxoglutaramate amidohydrolase | 2-Oxoglutaramate + H2O <=> NH3 + 2-Oxoglutarate | cytosol | 3.5.1.-, 3.5.1.111, 3.5.1.3 | hgn:E6W36_08880 | -
GOGAT | NADP + 2 L-Glutamate <=> NADPH + 2-Oxoglutarate + L-Glutamine + H+ | cytosol | 1.4.1.13 | pdr:H681_22590 or sva:SVA_2724 or plul:FOB45_21800 | -
L-Glutamate:NAD+ oxidoreductase (deaminating) | H2O + NAD + L-Glutamate <=> NADH + NH3 + 2-Oxoglutarate + H+ | cytosol | 1.4.1.2, 1.4.1.3, 1.4.1.4 | com:CMT41_08700 or pre:PCA10_20570 | -
Gaba Transaminase | 2-Oxoglutarate + GABA <=> 4-Oxobutanoate + L-Glutamate | cytosol | 2.6.1.19 | pvr:PverR02_01070 | -
Glutamate-Ammonia Ligase | ATP + NH3 + L-Glutamate => ADP + Phosphate + L-Glutamine + H+ | cytosol | 6.3.1.2 | pkc:PKB_1628 or plul:FOB45_26390 or nik:F5I99_00540 or por:APT59_18075 | -
GLUN | L-Glutamine + H2O => L-Glutamate + NH3 | cytosol | 3.5.1.2, 3.5.1.38, 6.3.5.4 | nad:NCTC11293_05111 or acx:Achr_7710 or haxi:HAALTHF_04080n or pbm:CL52_04430 or hht:F506_08165 | -
Glucosamine--Fructose-6-Phosphate Aminotransferase (Isomerizing) | L-Glutamine + D-fructose-6-phosphate <=> L-Glutamate + D-Glucosamine phosphate | cytosol | 2.6.1.16 | pfo:Pfl01_5726 or ppsy:AOC04_20120 | -
ALT | 2-Oxoglutarate + L-Alanine <=> Pyruvate + L-Glutamate | cytosol | 2.6.1.2 | pfv:Psefu_2693 or lhk:LHK_02491 | -
Alanine--Glyoxylate Aminotransferase | L-Alanine + Glyoxalate <=> Pyruvate + Glycine | cytosol | 2.6.1.44 | ajs:Ajs_0422 | -
(S)-1-Pyrroline-5-Carboxylate:Nadp+ Oxidoreductase | 2 H2O + NADP + 1-Pyrroline-5-carboxylate <=> NADPH + L-Glutamate + H+ | cytosol | 1.5.1.12 | hbe:BEI_1004 | -
1-Pyrroline-5-Carboxylate Dehydrogenase | 2 H2O + NAD + 1-Pyrroline-5-carboxylate <=> NADH + L-Glutamate + H+ | cytosol | 1.5.1.12 | hbe:BEI_1004 | -
AS | H2O + ATP + L-Aspartate + L-Glutamine => AMP + L-Asparagine + PPi + L-Glutamate + 2 H+ | cytosol | 6.3.5.4 | brn:D1F64_16755 or acx:Achr_13510 | -
ASNN | H2O + L-Asparagine => NH3 + L-Aspartate | cytosol | 3.5.1.1, 3.5.1.38 | aprs:BI364_02215 or hht:F506_08165 or slau:SLA_1544 | -
L-ASPARTATE-OXIDASE-RXN | H2O + O2 + L-Aspartate => NH3 + Oxaloacetate + H2O2 | cytosol | 1.4.3.16, 1.4.3.2 | pbm:CL52_15295 | -
ARGSS | ATP + L-Aspartate + Citrulline => L-Argininosuccinate + PPi + AMP + 2 H+ | cytosol | 6.3.4.5 | pre:PCA10_43170 | -
2-(Nomega-L-arginino)succinate arginine-lyase (fumarate-forming) | L-Argininosuccinate <=> L-Arginine + Fumarate | cytosol | 4.3.2.1 | avn:Avin_47620 | -
Succinate-Semialdehyde Dehydrogenase (Nad(P)+) | H2O + NADP + 4-Oxobutanoate <=> NADPH + Succinate + 2 H+ | cytosol | 1.2.1.16, 1.2.1.79 | axe:P40_17205 or psh:Psest_3654 | -
Succinate-semialdehyde dehydrogenase | H2O + NAD + 4-Oxobutanoate <=> NADH + Succinate + 2 H+ | cytosol | 1.2.1.16, 1.2.1.24 | axe:P40_17205 or psh:Psest_3654 | -

Genes: pbm:CL52_15295, nad:NCTC11293_05111, acx:Achr_7710, haxi:HAALTHF_04080n, pbm:CL52_04430, hht:F506_08165, brn:D1F64_16755, acx:Achr_13510, sali:L593_13380, pae:PA4588, sacz:AOT14_29160, pdr:H681_22590, sva:SVA_2724, plul:FOB45_21800, hgn:E6W36_08880, pkc:PKB_1628, plul:FOB45_26390, nik:F5I99_00540, por:APT59_18075, ajs:Ajs_0422, pfo:Pfl01_5726, ppsy:AOC04_20120, com:CMT41_08700, pre:PCA10_20570, aprs:BI364_02215, slau:SLA_1544, pvr:PverR02_01070, pre:PCA10_43170, pfv:Psefu_2693, lhk:LHK_02491, hbe:BEI_1004, axe:P40_17205, psh:Psest_3654, avn:Avin_47620